MapMan bin: Nutrient uptake > nitrogen assimilation > nitrate uptake system > regulatory factor (NRT3)
Species: Cardamine hirsuta
Database: MapMan bin assignment (PLAZA 5.0)
Identifier: 25.1.2.6
Parent bin: Nutrient uptake > nitrogen assimilation > nitrate uptake system

Genes assigned to this bin (1):
- CARHR258420
